Organism: Zea mays

Ligands in cell-cell communication lists:
A0A317Y9G5: listed by PlantPhoneDB; from orthologs
LOC103631704: listed by PlantPhoneDB; from orthologs

Receptor: LOC100381765